Purine salvage in Acetomicrobium mobile DSM 13181

Genome GCF_000266925.1 (Synergistota); 3 of 5 orthologous groups present.

- XapA, Purine nucleoside phosphorylase (COG0005; EC 2.4.2.1): ANAMO_RS03935 (WP_014806670.1, 274 aa)
  (1) a purine D-ribonucleoside + phosphate = a purine nucleobase + alpha-D-ribose 1-phosphate. (2) a purine 2'-deoxy-D-ribonucleoside + phosphate = a purine nucleobase + 2-deoxy-alpha-D-ribose 1-phosphate
- Apt, Adenine/guanine phosphoribosyltransferases (COG0503; EC 2.4.2.7): ANAMO_RS04810 (WP_014806826.1, 263 aa), ANAMO_RS10135 (WP_014807860.1, 162 aa)
  AMP + diphosphate = 5-phospho-alpha-D-ribose 1-diphosphate + adenine
- HptA, Hypoxanthine-guanine phosphoribosyltransferase (COG0634; EC 2.4.2.8): ANAMO_RS04175 (WP_014806710.1, 178 aa)
  IMP + diphosphate = hypoxanthine + 5-phospho-alpha-D-ribose 1-diphosphate
Not found in this genome: DeoD (COG0813), Hpt1 (COG2236)
